Hydrogen sulfide biosynthesis in Thermasporomyces composti

Class: Sulfur metabolism. Proteins placed by automatic annotation (unreviewed entries).

Sub-pathway: sulfite from sulfate
Step 2 of 3: adenylyl-sulfate kinase (EC 2.7.1.25). Genes: cysC (DFJ64_1460, A0A3D9V2N2)
  adenosine 5'-phosphosulfate + ATP = 3'-phosphoadenylyl sulfate + ADP + H(+) [RHEA:24152]
